EMBL GEMs Alkalitalea saponilacus SC BZ SP2: Threonine and Lysine Metabolism
Organism: Alkalitalea saponilacus SC BZ SP2
12 reactions and 15 genes.
The model file names no subsystems; reactions are grouped by the subsystem or pathway that their identifiers have in BiGG, VMH, KEGG or MetaCyc, so a group may be only a fragment of its pathway.

1. Aspartate kinase (ASPK), EC 2.7.2.4
   L-Aspartate + ATP ⇌ 4-Phospho-L-aspartate + ADP  (cytosol)
   Genes: WP_079556163.1 or WP_079557202.1

2. Aspartate-semialdehyde dehydrogenase (ASAD), EC 1.2.1.11
   L-Aspartate 4-semialdehyde + Nicotinamide adenine dinucleotide phosphate + Phosphate ⇌ 4-Phospho-L-aspartate + H+ + Nicotinamide adenine dinucleotide phosphate - reduced  (cytosol)
   Genes: WP_079558239.1

3. L-allo-threonine dehydrogenase (ATHRDHr), EC 1.1.1.381
   L-Allo-threonine + Nicotinamide adenine dinucleotide phosphate ⇌ L-2-Amino-3-oxobutanoate + H+ + Nicotinamide adenine dinucleotide phosphate - reduced  (cytosol)
   Genes: WP_079556515.1 or WP_079556664.1

4. Homoserine dehydrogenase (NADPH) (HSDy), EC 1.1.1.3
   L-Homoserine + Nicotinamide adenine dinucleotide phosphate ⇌ L-Aspartate 4-semialdehyde + H+ + Nicotinamide adenine dinucleotide phosphate - reduced  (cytosol)
   Genes: WP_079557202.1 or WP_079558054.1

5. Dihydrodipicolinate synthase (DHDPS)
   L-Aspartate 4-semialdehyde + Pyruvate → 2,3-Dihydrodipicolinate + H+ + 2 H2O  (cytosol)
   Genes: WP_079557617.1

6. Dihydrodipicolinate reductase (NADPH) (DHDPRy), EC 1.3.1.26
   2,3-Dihydrodipicolinate + H+ + Nicotinamide adenine dinucleotide phosphate - reduced → Nicotinamide adenine dinucleotide phosphate + 2,3,4,5-Tetrahydrodipicolinate  (cytosol)
   Genes: WP_079557813.1

7. Tetrahydrodipicolinate succinylase (THDPS), EC 2.3.1.117
   H2O + Succinyl-CoA + 2,3,4,5-Tetrahydrodipicolinate → Coenzyme A + N-Succinyl-2-L-amino-6-oxoheptanedioate  (cytosol)
   Genes: WP_079557112.1

8. Succinyldiaminopimelate transaminase (SDPTA), EC 2.6.1.17
   2-Oxoglutarate + N-Succinyl-LL-2,6-diaminoheptanedioate ⇌ L-Glutamate + N-Succinyl-2-L-amino-6-oxoheptanedioate  (cytosol)
   Genes: WP_088328533.1

9. Succinyl-diaminopimelate desuccinylase (SDPDS), EC 3.5.1.18
   H2O + N-Succinyl-LL-2,6-diaminoheptanedioate → LL-2,6-Diaminoheptanedioate + Succinate  (cytosol)
   Genes: WP_079556099.1

10. Diaminopimelate epimerase (DAPE), EC 5.1.1.7
   LL-2,6-Diaminoheptanedioate ⇌ Meso-2,6-Diaminoheptanedioate  (cytosol)
   Genes: WP_079558894.1

11. Diaminopimelate decarboxylase (DAPDC), EC 4.1.1.20
   Meso-2,6-Diaminoheptanedioate + H+ → CO2 + L-Lysine  (cytosol)
   Genes: WP_079556164.1

12. Threonine synthase (THRS), EC 4.2.3.1
   H2O + O-Phospho-L-homoserine → Phosphate + L-Threonine  (cytosol)
   Genes: WP_079556816.1 or WP_079558053.1